# Protein modification > phosphorylation > protein kinase (Aurora)

Organism: Musa acuminata
Source: MapMan bin assignment (PLAZA 5.0)

Genes assigned to this bin (4):
Ma04_g39000, Ma07_g13510, Ma05_g06270, Ma02_g21260

Identifier: 18.4.7
Parent bin: Protein modification > phosphorylation
